Pathway: Pentose phosphate pathway - Thermus scotoductus
KEGG pathway tsc00030
Organism: Thermus scotoductus (Prokaryotes > Bacteria > Deinococcota > Thermus)
Genes are placed on KEGG's reference pathway by orthology. The organism may not use every step.
Class: Metabolism > Carbohydrate metabolism

The pentose phosphate pathway is a process of glucose turnover that produces NADPH as reducing equivalents and pentoses as essential parts of nucleotides. There are two different phases in the pathway. One is irreversible oxidative phase in which glucose-6P is converted to ribulose-5P by oxidative decarboxylation, and NADPH is generated. The other is reversible non-oxidative phase in which phosphorylated sugars are interconverted to generate xylulose-5P, ribulose-5P, and ribose-5P. Phosphoribosyl pyrophosphate (PRPP) formed from ribose-5P is an activated compound used in the biosynthesis of histidine and purine/pyrimidine nucleotides. This pathway map also shows the Entner-Doudoroff pathway where 6-P-gluconate is dehydrated and then cleaved into pyruvate and glyceraldehyde-3P.

Pentose phosphate pathway (Pentose phosphate cycle) (module M00004, complete in this genome):
Step 1: beta-D-Glucose 6-phosphate => D-Glucono-1,5-lactone 6-phosphate. beta-D-Glucose 6-phosphate + NADP+ <=> D-Glucono-1,5-lactone 6-phosphate + NADPH + H+ (R02736, EC 1.1.1.363, 1.1.1.49). Catalysed by glucose-6-phosphate 1-dehydrogenase: zwf (TSC_c11210). Alternatively: beta-D-Glucose 6-phosphate + NAD+ <=> D-Glucono-1,5-lactone 6-phosphate + NADH + H+ (R10907, EC 1.1.1.363). Catalysed by glucose-6-phosphate 1-dehydrogenase: zwf.
Step 2: D-Glucono-1,5-lactone 6-phosphate => 6-Phospho-D-gluconate. D-Glucono-1,5-lactone 6-phosphate + H2O <=> 6-Phospho-D-gluconate (R02035, EC 3.1.1.31). Catalysed by 6-phosphogluconolactonase: TSC_c11230.
Step 3: 6-Phospho-D-gluconate => D-Ribulose 5-phosphate. 6-Phospho-D-gluconate + NADP+ <=> D-Ribulose 5-phosphate + CO2 + NADPH + H+ (R01528, EC 1.1.1.44). Catalysed by 6-phosphogluconate dehydrogenase: TSC_c11220. Alternatively: 6-Phospho-D-gluconate + NAD+ <=> D-Ribulose 5-phosphate + CO2 + NADH + H+ (R10221, EC 1.1.1.343). Catalysed by 6-phosphogluconate dehydrogenase: TSC_c11220.
Step 4: D-Ribulose 5-phosphate <=> D-Xylulose 5-phosphate (R01529, EC 5.1.3.1). Catalysed by ribulose-phosphate 3-epimerase: rpe (TSC_c19970).
Step 5: From the product of step 3: D-Ribulose 5-phosphate <=> D-Ribose 5-phosphate. D-Ribose 5-phosphate <=> D-Ribulose 5-phosphate (R01056, EC 5.3.1.6). Catalysed by ribose 5-phosphate isomerase A: rpiA (TSC_c17880).
Step 6: D-Ribose 5-phosphate + D-Xylulose 5-phosphate <=> Sedoheptulose 7-phosphate + D-Glyceraldehyde 3-phosphate. Sedoheptulose 7-phosphate + D-Glyceraldehyde 3-phosphate <=> D-Ribose 5-phosphate + D-Xylulose 5-phosphate (R01641, EC 2.2.1.1). Catalysed by transketolase: tkt (TSC_c19990).
Step 7: Sedoheptulose 7-phosphate + D-Glyceraldehyde 3-phosphate <=> D-Erythrose 4-phosphate + D-Fructose 6-phosphate (R08575, EC 2.2.1.2). Catalysed by transaldolase: TSC_c15580.
Step 8: D-Erythrose 4-phosphate + D-Xylulose 5-phosphate <=> D-Fructose 6-phosphate + D-Glyceraldehyde 3-phosphate. D-Fructose 6-phosphate + D-Glyceraldehyde 3-phosphate <=> D-Erythrose 4-phosphate + D-Xylulose 5-phosphate (R01067, EC 2.2.1.1). Catalysed by transketolase: tkt.
Step 9: D-Fructose 6-phosphate <=> alpha-D-Glucose 6-phosphate. alpha-D-Glucose 6-phosphate <=> D-Fructose 6-phosphate (R13199, EC 5.3.1.9). Catalysed by glucose-6-phosphate isomerase: pgi (TSC_c00890).
Step 10: alpha-D-Glucose 6-phosphate <=> beta-D-Glucose 6-phosphate (R02739, EC 5.3.1.9). Catalysed by glucose-6-phosphate isomerase: pgi.

Formaldehyde assimilation, ribulose monophosphate pathway (module M00345, partly present):
Step 1: D-Ribulose 5-phosphate + Formaldehyde <=> D-arabino-Hex-3-ulose 6-phosphate. Reaction R05338. No gene is listed for this step.
Step 2: D-arabino-Hex-3-ulose 6-phosphate <=> D-Fructose 6-phosphate. Reaction R05339. No gene is listed for this step.
Step 3: D-Fructose 6-phosphate => D-Fructose 1,6-bisphosphate. ATP + D-Fructose 6-phosphate <=> ADP + D-Fructose 1,6-bisphosphate (R00756, EC 2.7.1.11). Catalysed by 6-phosphofructokinase 1: pfkA (TSC_c24940).
Step 4: D-Fructose 1,6-bisphosphate <=> D-Glyceraldehyde 3-phosphate. D-Fructose 1,6-bisphosphate <=> Glycerone phosphate + D-Glyceraldehyde 3-phosphate (R01068, EC 4.1.2.13). Catalysed by fructose 1,6-bisphosphate aldolase/phosphatase: TSC_c11920; fructose-bisphosphate aldolase, class II: fba (TSC_c19960).

Further reactions:
  D-Ribose 5-phosphate <=> 5-Phospho-alpha-D-ribose 1-diphosphate. ATP + D-Ribose 5-phosphate <=> AMP + 5-Phospho-alpha-D-ribose 1-diphosphate (R01049, EC 2.7.6.1). Catalysed by ribose-phosphate pyrophosphokinase: prs1 (TSC_c19310), prs2 (TSC_c23260).
  D-Glyceraldehyde => D-Glycerate. D-Glyceraldehyde + H2O + Oxidized ferredoxin <=> D-Glycerate + H+ + Reduced ferredoxin (R08571, EC 1.2.7.5). Catalysed by aldehyde:ferredoxin oxidoreductase: aor (TSC_c00500), TSC_c12760, TSC_c18780.
  D-Fructose 1,6-bisphosphate => D-Fructose 6-phosphate. D-Fructose 1,6-bisphosphate + H2O <=> D-Fructose 6-phosphate + Orthophosphate (R00762, EC 3.1.3.11). Catalysed by fructose 1,6-bisphosphate aldolase/phosphatase: TSC_c11920; fructose-1,6-bisphosphatase II: glpX (TSC_c18750).
  alpha-D-Glucose 6-phosphate <=> beta-D-Fructose 6-phosphate (R02740, EC 5.3.1.9). Catalysed by glucose-6-phosphate isomerase: pgi.
  D-Glycerate => 2-Phospho-D-glycerate. D-Glycerate + ATP <=> 2-Phospho-D-glycerate + ADP (R08572, EC 2.7.1.165). Catalysed by glycerate 2-kinase: ttuD (TSC_c05380).
  D-Ribose <=> D-Ribose 5-phosphate. ATP + D-Ribose <=> ADP + D-Ribose 5-phosphate (R01051, EC 2.7.1.15). Catalysed by ribokinase: TSC_c06200.
  alpha-D-Ribose 1-phosphate <=> D-Ribose 5-phosphate (R01057, EC 5.4.2.2, 5.4.2.7). Catalysed by phosphoglucomutase: pgm (TSC_c01410); phosphopentomutase: deoB (TSC_c24360).
  2-Deoxy-D-ribose 1-phosphate <=> 2-Deoxy-D-ribose 5-phosphate (R02749, EC 5.4.2.7). Catalysed by phosphopentomutase: deoB.
  2-Deoxy-D-ribose 5-phosphate <=> D-Glyceraldehyde 3-phosphate. 2-Deoxy-D-ribose 5-phosphate <=> D-Glyceraldehyde 3-phosphate + Acetaldehyde (R01066, EC 4.1.2.4). Catalysed by deoxyribose-phosphate aldolase: deoC (TSC_c15210).
  Deoxyribose <=> 2-Deoxy-D-ribose 5-phosphate. 2-Deoxy-D-ribose 5-phosphate + ADP <=> Deoxyribose + ATP (R02750, EC 2.7.1.15). Catalysed by ribokinase: TSC_c06200.

Compounds on the reference map, across all species:
Pyruvate; D-Glucose; D-Fructose 6-phosphate; D-Ribose 5-phosphate; D-Glyceraldehyde 3-phosphate; 5-Phospho-alpha-D-ribose 1-diphosphate; D-Ribose; 3-Phospho-D-glycerate; D-Glucono-1,5-lactone; D-Ribulose 5-phosphate; 2-Dehydro-3-deoxy-D-gluconate; beta-D-Glucose; D-Xylulose 5-phosphate; D-Gluconic acid; D-Glycerate; D-Erythrose 4-phosphate; 6-Phospho-D-gluconate; D-Fructose 1,6-bisphosphate; D-Glyceraldehyde; alpha-D-Ribose 1-phosphate; 2-Phospho-D-glycerate; alpha-D-Glucose 6-phosphate; 2-Deoxy-D-ribose 1-phosphate; 2-Deoxy-D-ribose 5-phosphate; D-Ribose 1,5-bisphosphate; beta-D-Glucose 6-phosphate; D-Ribulose 1,5-bisphosphate; 6-Phospho-2-dehydro-D-gluconate; D-Glucono-1,5-lactone 6-phosphate; Deoxyribose; Sedoheptulose; 2-Amino-2-deoxy-D-gluconate; 2-Dehydro-3-deoxy-6-phospho-D-gluconate; Sedoheptulose 7-phosphate; D-arabino-Hex-3-ulose 6-phosphate; 2-Keto-D-gluconic acid; D-Glucosaminate-6-phosphate

Modules complete in this genome:
  Pentose phosphate pathway (Pentose phosphate cycle) (M00004)
  PRPP biosynthesis, ribose-5P => PRPP (M00005)
  Pentose phosphate pathway, oxidative phase, glucose-6P => ribulose-5P (M00006)
  Pentose phosphate pathway, non-oxidative phase, fructose-6P => ribose-5P (M00007)

Related pathways:
  Glycolysis / Gluconeogenesis; Pentose and glucuronate interconversions; Galactose metabolism; Purine metabolism; Pyrimidine metabolism; Histidine metabolism; Glyoxylate and dicarboxylate metabolism; Vitamin B6 metabolism
